Cell cycle organisation > mitosis and meiosis > chromatin condensation > condensin II complex > component CAP-G2
Avicennia marina, MapMan bin assignment (PLAZA 5.0)

Identifier: 13.3.1.3.2
Parent bin: Cell cycle organisation > mitosis and meiosis > chromatin condensation > condensin II complex

Genes assigned to this bin (1):
- MSTRG.23676
